IMP biosynthesis via de novo pathway in Thauera linaloolentis 47Lol = DSM 12138

Class: Purine metabolism. Proteins placed by automatic annotation (unreviewed entries).

Sub-pathway: IMP from 5-formamido-1-(5-phospho-D-ribosyl)imidazole-4-carboxamide
Step 1 of 1: IMP cyclohydrolase (EC 3.5.4.10); phosphoribosylaminoimidazolecarboxamide formyltransferase (EC 2.1.2.3). Genes: purH (C666_01765, N6Y7X9)
  IMP + H2O = 5-formamido-1-(5-phospho-D-ribosyl)imidazole-4-carboxamide [RHEA:18445]
  (6R)-10-formyltetrahydrofolate + 5-amino-1-(5-phospho-beta-D-ribosyl)imidazole-4-carboxamide = 5-formamido-1-(5-phospho-D-ribosyl)imidazole-4-carboxamide + (6S)-5,6,7,8-tetrahydrofolate [RHEA:22192]

Sub-pathway: N(1)-(5-phospho-D-ribosyl)glycinamide from 5-phospho-alpha-D-ribose 1-diphosphate
Step 1 of 2: amidophosphoribosyltransferase (EC 2.4.2.14). Genes: purF (C666_02805, N6Z703)
  5-phospho-beta-D-ribosylamine + L-glutamate + diphosphate = 5-phospho-alpha-D-ribose 1-diphosphate + L-glutamine + H2O [RHEA:14905]
Step 2 of 2: phosphoribosylamine--glycine ligase (EC 6.3.4.13). Genes: purD (C666_01760, N6YFU5)
  5-phospho-beta-D-ribosylamine + glycine + ATP = N(1)-(5-phospho-beta-D-ribosyl)glycinamide + ADP + phosphate + H(+) [RHEA:17453]

Sub-pathway: N(2)-formyl-N(1)-(5-phospho-D-ribosyl)glycinamide from N(1)-(5-phospho-D-ribosyl)glycinamide (10-formyl THF route)
Step 1 of 1: phosphoribosylglycinamide formyltransferase 1 (EC 2.1.2.2). Genes: purN (C666_09880, N6Z0R6)
  N(1)-(5-phospho-beta-D-ribosyl)glycinamide + (6R)-10-formyltetrahydrofolate = N(2)-formyl-N(1)-(5-phospho-beta-D-ribosyl)glycinamide + (6S)-5,6,7,8-tetrahydrofolate + H(+) [RHEA:15053]

Sub-pathway: N(2)-formyl-N(1)-(5-phospho-D-ribosyl)glycinamide from N(1)-(5-phospho-D-ribosyl)glycinamide (formate route)
Step 1 of 1: phosphoribosylglycinamide formyltransferase 2 (EC 6.3.1.21). Genes: purT (C666_12425, N6Y5F9)
  N(1)-(5-phospho-beta-D-ribosyl)glycinamide + formate + ATP = N(2)-formyl-N(1)-(5-phospho-beta-D-ribosyl)glycinamide + ADP + phosphate + H(+) [RHEA:24829]

Sub-pathway: 5-amino-1-(5-phospho-D-ribosyl)imidazole from N(2)-formyl-N(1)-(5-phospho-D-ribosyl)glycinamide
Step 1 of 2: phosphoribosylformylglycinamidine synthase (EC 6.3.5.3). Genes: purL (C666_01550, N6Z880)
  N(2)-formyl-N(1)-(5-phospho-beta-D-ribosyl)glycinamide + L-glutamine + ATP + H2O = 2-formamido-N(1)-(5-O-phospho-beta-D-ribosyl)acetamidine + L-glutamate + ADP + phosphate + H(+) [RHEA:17129]
Step 2 of 2: phosphoribosylformylglycinamidine cyclo-ligase (EC 6.3.3.1). Genes: purM (C666_12475, N6YX82)
  2-formamido-N(1)-(5-O-phospho-beta-D-ribosyl)acetamidine + ATP = 5-amino-1-(5-phospho-beta-D-ribosyl)imidazole + ADP + phosphate + H(+) [RHEA:23032]

Sub-pathway: 5-amino-1-(5-phospho-D-ribosyl)imidazole-4-carboxylate from 5-amino-1-(5-phospho-D-ribosyl)imidazole (N5-CAIR route)
Step 1 of 2: 5-(carboxyamino)imidazole ribonucleotide synthase (EC 6.3.4.18). Genes: purK (C666_12310, N6XYJ3)
  5-amino-1-(5-phospho-beta-D-ribosyl)imidazole + hydrogencarbonate + ATP = 5-carboxyamino-1-(5-phospho-D-ribosyl)imidazole + ADP + phosphate + 2 H(+) [RHEA:19317]
Step 2 of 2: 5-(carboxyamino)imidazole ribonucleotide mutase (EC 5.4.99.18). Genes: purE (C666_12305, N6Y5M7)
  5-carboxyamino-1-(5-phospho-D-ribosyl)imidazole + H(+) = 5-amino-1-(5-phospho-D-ribosyl)imidazole-4-carboxylate [RHEA:13193]

Sub-pathway: 5-amino-1-(5-phospho-D-ribosyl)imidazole-4-carboxamide from 5-amino-1-(5-phospho-D-ribosyl)imidazole-4-carboxylate
Step 1 of 2: phosphoribosylaminoimidazolesuccinocarboxamide synthase (EC 6.3.2.6). Genes: purC (C666_01880, N6ZE27)
  5-amino-1-(5-phospho-D-ribosyl)imidazole-4-carboxylate + L-aspartate + ATP = (2S)-2-[5-amino-1-(5-phospho-beta-D-ribosyl)imidazole-4-carboxamido]succinate + ADP + phosphate + 2 H(+) [RHEA:22628]
Step 2 of 2: adenylosuccinate lyase (EC 4.3.2.2). Genes: C666_10710 (N6YZK2)
  (2S)-2-[5-amino-1-(5-phospho-beta-D-ribosyl)imidazole-4-carboxamido]succinate = 5-amino-1-(5-phospho-beta-D-ribosyl)imidazole-4-carboxamide + fumarate [RHEA:23920]
  N(6)-(1,2-dicarboxyethyl)-AMP = fumarate + AMP [RHEA:16853]

Sub-pathway: formate from 10-formyl-5,6,7,8-tetrahydrofolate
Step 1 of 1: formyltetrahydrofolate deformylase (EC 3.5.1.10). Genes: purU (C666_06980, N6Y547)
  (6R)-10-formyltetrahydrofolate + H2O = (6S)-5,6,7,8-tetrahydrofolate + formate + H(+) [RHEA:19833]
